MapMan bin: Vesicle trafficking > post-Golgi trafficking > target membrane fusion > regulation > regulatory ATPase (NSF/SEC18)
Species: Lolium perenne
Database: MapMan bin assignment (PLAZA 5.0)
Identifier: 22.3.5.2.4
Parent bin: Vesicle trafficking > post-Golgi trafficking > target membrane fusion > regulation

Genes assigned to this bin (1):
- V3.Lp_chr1_0G17644
